Organism: Streptomyces buecherae. Proteins placed by automatic annotation (unreviewed entries).

Sub-pathway: AMP from ADP
Step 1 of 1: adenylate kinase (EC 2.7.4.3). Genes: adk (HUT08_22300, A0A7H8NBR1), adk (HUT08_33230, A0A7H8NGT5)
  AMP + ATP = 2 ADP [RHEA:12973]

Sub-pathway: AMP from adenine
Step 1 of 1: adenine phosphoribosyltransferase (EC 2.4.2.7). Genes: apt (HUT08_31245, A0A7H8NFM1)
  AMP + diphosphate = 5-phospho-alpha-D-ribose 1-diphosphate + adenine [RHEA:16609]

Pathway: AMP biosynthesis via salvage pathway (purine metabolism) in Streptomyces buecherae.
